A KEGG organism pathway
Organism: Electrophorus electricus (electric eel) (Eukaryotes > Animals > Fishes > Gymnotiformes)
Genes are placed on KEGG's reference pathway by orthology. The organism may not use every step.

## Reaction sequence 1
1. Lactosylceramide => GM3. CMP-N-acetylneuraminate + Lactosylceramide <=> CMP + GM3 (R05937, EC 2.4.3.9). Catalysed by lactosylceramide alpha-2,3-sialyltransferase (sialyltransferase 9): st3gal5 (113584806).
2. GM3 => GD3. CMP-N-acetylneuraminate + GM3 <=> CMP + GD3 (R05940, EC 2.4.3.8). Catalysed by alpha-N-acetylneuraminate alpha-2,8-sialyltransferase (sialyltransferase 8A): st8sia1 (113584008).
3. GD3 => GT3. CMP-N-acetylneuraminate + GD3 <=> CMP + GT3 (R05947, EC 2.4.3.8). Catalysed by alpha-N-acetyl-neuraminate alpha-2,8-sialyltransferase (sialyltransferase 8E): st8sia5 (113590188); alpha-N-acetylneuraminate alpha-2,8-sialyltransferase (sialyltransferase 8A): st8sia1.

## Further reactions
  Lactosylceramide => GA2. UDP-N-acetyl-D-galactosamine + Lactosylceramide <=> UDP + GA2 (R05938, EC 2.4.1.92). Catalysed by (N-Acetylneuraminyl)-galactosylglucosylceramide N-acetylgalactosaminyltransferase: b4galnt1b (113567787), b4galnt1a (113589183).
  GA2 => Asialo-GM1. UDP-D-galactose + GA2 <=> UDP + Asialo-GM1 (R05956, EC 2.4.1.62). Catalysed by ganglioside galactosyltransferase: b3galt4 (113584319).
  Asialo-GM1 => GM1b. CMP-N-acetylneuraminate + Asialo-GM1 <=> CMP + GM1b (R05957, EC 2.4.3.2). Catalysed by beta-galactoside alpha-2,3-sialyltransferase (sialyltransferase 4A): 113591994; beta-galactoside alpha-2,3-sialyltransferase (sialyltransferase 4B): st3gal2 (113585767).
  GM1b => GD1c. CMP-N-acetylneuraminate + GM1b <=> CMP + GD1c (R05958). Catalysed by alpha-N-acetyl-neuraminate alpha-2,8-sialyltransferase (sialyltransferase 8E): st8sia5.
  GM1b => GD1a. CMP-N-acetylneuraminate + GM1b <=> CMP + GD1a (R05959, EC 2.4.3.7). Catalysed by N-acetylgalactosaminide alpha-2,6-sialyltransferase (sialyltransferase 7C): st6galnac3 (113570133); N-acetylgalactosaminide alpha-2,6-sialyltransferase (sialyltransferase 7D): st6galnac4 (113590039); N-acetylgalactosaminide alpha-2,6-sialyltransferase (sialyltransferase 7E): st6galnac5a (113570068), st6galnac5b (113586861); N-acetylgalactosaminide alpha-2,6-sialyltransferase (sialyltransferase 7F): st6galnac6 (113590038).
  GM3 => GM2. UDP-N-acetyl-D-galactosamine + GM3 <=> UDP + GM2 (R05939, EC 2.4.1.92). Catalysed by (N-Acetylneuraminyl)-galactosylglucosylceramide N-acetylgalactosaminyltransferase: b4galnt1b, b4galnt1a.
  GM2 => GM1. UDP-D-galactose + GM2 <=> UDP + GM1 (R05941, EC 2.4.1.62). Catalysed by ganglioside galactosyltransferase: b3galt4.
  GM1 => GD1a. CMP-N-acetylneuraminate + GM1 <=> CMP + GD1a (R05942, EC 2.4.3.2). Catalysed by beta-galactoside alpha-2,3-sialyltransferase (sialyltransferase 4A): 113591994; beta-galactoside alpha-2,3-sialyltransferase (sialyltransferase 4B): st3gal2.
  GD1a => GT1a. CMP-N-acetylneuraminate + GD1a <=> CMP + GT1a (R05943, EC 2.4.3.-). Catalysed by alpha-N-acetyl-neuraminate alpha-2,8-sialyltransferase (sialyltransferase 8E): st8sia5.
  GD1a => GT1aalpha. CMP-N-acetylneuraminate + GD1a <=> CMP + GT1aalpha (R05945). Catalysed by N-acetylgalactosaminide alpha-2,6-sialyltransferase (sialyltransferase 7F): st6galnac6.
  GM1 => GM2. GM1 + H2O <=> GM2 + D-Galactose (R06010, EC 3.2.1.23). Catalysed by beta-galactosidase: glb1 (113583860).
  GM2 => GM3. GM2 + H2O <=> GM3 + N-Acetyl-D-galactosamine (R06004, EC 3.2.1.52). Catalysed by hexosaminidase: hexa (113573104), hexb (113573725).
  GD3 => GD2. UDP-N-acetyl-D-galactosamine + GD3 <=> UDP + GD2 (R05946, EC 2.4.1.92). Catalysed by (N-Acetylneuraminyl)-galactosylglucosylceramide N-acetylgalactosaminyltransferase: b4galnt1b, b4galnt1a.
  GD2 => GD1b. UDP-D-galactose + GD2 <=> UDP + GD1b (R05948, EC 2.4.1.62). Catalysed by ganglioside galactosyltransferase: b3galt4.
  GD1b => GT1b. CMP-N-acetylneuraminate + GD1b <=> CMP + GT1b (R05949, EC 2.4.3.2). Catalysed by beta-galactoside alpha-2,3-sialyltransferase (sialyltransferase 4A): 113591994; beta-galactoside alpha-2,3-sialyltransferase (sialyltransferase 4B): st3gal2.
  GT1b => GQ1b. CMP-N-acetylneuraminate + GT1b <=> CMP + GQ1b (R05950, EC 2.4.99.-). Catalysed by alpha-N-acetyl-neuraminate alpha-2,8-sialyltransferase (sialyltransferase 8E): st8sia5.
  GT1b => GQ1balpha. CMP-N-acetylneuraminate + GT1b <=> CMP + GQ1balpha (R05951). Catalysed by N-acetylgalactosaminide alpha-2,6-sialyltransferase (sialyltransferase 7F): st6galnac6.
  GT3 => GT2. UDP-N-acetyl-D-galactosamine + GT3 <=> UDP + GT2 (R05952, EC 2.4.1.92). Catalysed by (N-Acetylneuraminyl)-galactosylglucosylceramide N-acetylgalactosaminyltransferase: b4galnt1b, b4galnt1a.
  GT2 => GT1c. UDP-D-galactose + GT2 <=> UDP + GT1c (R05953, EC 2.4.1.62). Catalysed by ganglioside galactosyltransferase: b3galt4.

## Other genes on the map
  slc33a1 (113589428): acetyl-coenzyme A transporter 1 [K03372; EC 2.3.1.-]

The pathway described above: Glycosphingolipid biosynthesis - ganglio series - Electrophorus electricus (electric eel)
KEGG pathway eee00604
Class: Metabolism > Glycan biosynthesis and metabolism

## Modules complete in this genome
  Glycosphingolipid biosynthesis, ganglio series, LacCer => GT3 (M00069)
